Alginate biosynthesis in Desulfosarcina widdelii

Class: Glycan biosynthesis. Proteins placed by automatic annotation (unreviewed entries).

Other members. Genes: DSCW_13440 (A0A5K7ZC70)
